L-homocysteine biosynthesis in Allosphingosinicella humi

Class: Amino-acid biosynthesis. Proteins placed by automatic annotation (unreviewed entries).

Sub-pathway: L-homocysteine from S-adenosyl-L-homocysteine
Step 1 of 1: adenosylhomocysteinase (EC 3.13.2.1). Genes: ahcY (DF286_12680, A0A2U2J5M4)
  S-adenosyl-L-homocysteine + H2O = L-homocysteine + adenosine [RHEA:21708]
